Organism: Thermocrinis minervae. Proteins placed by automatic annotation (unreviewed entries).

Sub-pathway: 2-hydroxy-3-oxobutyl phosphate from D-ribulose 5-phosphate
Step 1 of 1: 3,4-dihydroxy-2-butanone-4-phosphate synthase (EC 4.1.99.12); GTP cyclohydrolase II (EC 3.5.4.25). Genes: ribBA (SAMN05444391_1169, A0A1M6SU89)
  D-ribulose 5-phosphate = (2S)-2-hydroxy-3-oxobutyl phosphate + formate + H(+) [RHEA:18457]
  GTP + 4 H2O = 2,5-diamino-6-hydroxy-4-(5-phosphoribosylamino)-pyrimidine + formate + 2 phosphate + 3 H(+) [RHEA:23704]

Sub-pathway: 5-amino-6-(D-ribitylamino)uracil from GTP
Step 2 of 4: diaminohydroxyphosphoribosylaminopyrimidine deaminase (EC 3.5.4.26); 5-amino-6-(5-phosphoribosylamino)uracil reductase (EC 1.1.1.193). Genes: SAMN05444391_0190 (A0A1M6QDE1)
  2,5-diamino-6-hydroxy-4-(5-phosphoribosylamino)-pyrimidine + H2O + H(+) = 5-amino-6-(5-phospho-D-ribosylamino)uracil + NH4(+) [RHEA:21868]
  5-amino-6-(5-phospho-D-ribitylamino)uracil + NADP(+) = 5-amino-6-(5-phospho-D-ribosylamino)uracil + NADPH + H(+) [RHEA:17845]

Sub-pathway: riboflavin from 2-hydroxy-3-oxobutyl phosphate and 5-amino-6-(D-ribitylamino)uracil
Step 1 of 2: 6,7-dimethyl-8-ribityllumazine synthase (EC 2.5.1.78). Genes: ribH (SAMN05444391_1300, A0A1M6T4H6)
  (2S)-2-hydroxy-3-oxobutyl phosphate + 5-amino-6-(D-ribitylamino)uracil = 6,7-dimethyl-8-(1-D-ribityl)lumazine + phosphate + 2 H2O + H(+) [RHEA:26152]

Not placed at a step:
Other members. Genes: SAMN05444391_0767 (A0A1M6RU32)

Pathway: riboflavin biosynthesis (cofactor biosynthesis) in Thermocrinis minervae.
